# Tryptophan metabolism - Candidatus Enterovibrio altilux
KEGG pathway elux00380
Organism: Candidatus Enterovibrio altilux (Prokaryotes > Bacteria > other Gammaproteobacteria > Enterovibrio)
Projected from a reference pathway through KEGG orthologs, so not all of it need apply to this organism.
Class: Metabolism > Amino acid metabolism

[Reactions]
- 2-Oxoadipate => Glutaryl-CoA. 2-Oxoadipate + CoA + NAD+ <=> Glutaryl-CoA + CO2 + NADH + H+ (R01933, EC 1.2.1.-). Catalysed by dihydrolipoyl dehydrogenase: BTN50_1793; 2-oxoglutarate dehydrogenase E2 component (dihydrolipoamide succinyltransferase): BTN50_1980.
- Acetoacetyl-CoA => Acetyl-CoA. 2 Acetyl-CoA <=> CoA + Acetoacetyl-CoA (R00238, EC 2.3.1.9). Catalysed by acetyl-CoA C-acetyltransferase: BTN50_1277.
